Organism: Streptococcus canis. Proteins placed by automatic annotation (unreviewed entries).

Member: glucosamine-1-phosphate N-acetyltransferase (EC 2.3.1.157); UDP-N-acetylglucosamine diphosphorylase (EC 2.7.7.23). Genes: glmU (FMV2238Y02_07510, A0A3P5XY80)
  alpha-D-glucosamine 1-phosphate + acetyl-CoA = N-acetyl-alpha-D-glucosamine 1-phosphate + CoA + H(+) [RHEA:13725]
  N-acetyl-alpha-D-glucosamine 1-phosphate + UTP + H(+) = UDP-N-acetyl-alpha-D-glucosamine + diphosphate [RHEA:13509]

Pathway: LPS lipid A biosynthesis (bacterial outer membrane biogenesis) in Streptococcus canis.
